# Pantothenate and CoA biosynthesis - Komagataeibacter sucrofermentans
KEGG pathway ksu00770
Organism: Komagataeibacter sucrofermentans (Prokaryotes > Bacteria > Alphaproteobacteria > Komagataeibacter)
Genes are placed on KEGG's reference pathway by orthology. The organism may not use every step.
Class: Metabolism > Metabolism of cofactors and vitamins

[Coenzyme A biosynthesis, pantothenate => CoA (module M00120, complete in this genome)]
(1) Pantothenate => D-4'-Phosphopantothenate. ATP + Pantothenate <=> ADP + D-4'-Phosphopantothenate (R03018, EC 2.7.1.33). Catalysed by type I pantothenate kinase: coaA (ACM0P6_12155).
(2) D-4'-Phosphopantothenate => (R)-4'-Phosphopantothenoyl-L-cysteine. CTP + D-4'-Phosphopantothenate + L-Cysteine <=> CMP + Diphosphate + (R)-4'-Phosphopantothenoyl-L-cysteine (R04231, EC 6.3.2.5). Catalysed by phosphopantothenoylcysteine decarboxylase / phosphopantothenate---cysteine ligase: coaBC (ACM0P6_14030).
(3) (R)-4'-Phosphopantothenoyl-L-cysteine => Pantetheine 4'-phosphate. (R)-4'-Phosphopantothenoyl-L-cysteine <=> Pantetheine 4'-phosphate + CO2 (R03269, EC 4.1.1.36). Catalysed by phosphopantothenoylcysteine decarboxylase / phosphopantothenate---cysteine ligase: coaBC.
(4) Pantetheine 4'-phosphate <=> Dephospho-CoA. ATP + Pantetheine 4'-phosphate <=> Diphosphate + Dephospho-CoA (R03035, EC 2.7.7.3). Catalysed by pantetheine-phosphate adenylyltransferase: coaD (ACM0P6_11980).
(5) Dephospho-CoA => CoA. ATP + Dephospho-CoA <=> ADP + CoA (R00130, EC 2.7.1.24). Catalysed by dephospho-CoA kinase: coaE (ACM0P6_00100).

[Pantothenate biosynthesis, valine/L-aspartate => pantothenate (module M00119, partly present)]
(1) L-Valine <=> 3-Methyl-2-oxobutanoic acid. L-Valine + 2-Oxoglutarate <=> 3-Methyl-2-oxobutanoic acid + L-Glutamate (R01214, EC 2.6.1.42). Catalysed by branched-chain amino acid aminotransferase: ACM0P6_09510, ACM0P6_10475.
(2) 3-Methyl-2-oxobutanoic acid => 2-Dehydropantoate. 5,10-Methylenetetrahydrofolate + 3-Methyl-2-oxobutanoic acid + H2O <=> Tetrahydrofolate + 2-Dehydropantoate (R01226, EC 2.1.2.11). Catalysed by 3-methyl-2-oxobutanoate hydroxymethyltransferase: panB (ACM0P6_08725).
(3) 2-Dehydropantoate <=> (R)-Pantoate. (R)-Pantoate + NADP+ <=> 2-Dehydropantoate + NADPH + H+ (R02472, EC 1.1.1.169). Catalysed by 2-dehydropantoate 2-reductase: ACM0P6_06815, ACM0P6_15940.
(4) New starting compound: L-Aspartate => beta-Alanine. Reaction R00489. No gene is listed for this step.
(5) (R)-Pantoate + beta-Alanine => Pantothenate. ATP + (R)-Pantoate + beta-Alanine <=> AMP + Diphosphate + Pantothenate (R02473, EC 6.3.2.1). Catalysed by pantoate--beta-alanine ligase: panC (ACM0P6_08315).

[Further reactions]
3-Aminopropanal => beta-Alanine. 3-Aminopropanal + NAD+ + H2O <=> beta-Alanine + NADH + H+ (R00904, EC 1.2.1.3). Catalysed by aldehyde dehydrogenase (NAD+): ACM0P6_06930.
Pantetheine 4'-phosphate <=> Dephospho-CoA. Dephospho-CoA + H2O <=> Pantetheine 4'-phosphate + AMP (R03036, EC 3.6.1.9). Catalysed by nucleoside triphosphate diphosphatase: mazG (ACM0P6_12280).
CoA + Apo-[acyl-carrier protein] => Acyl-carrier protein + Adenosine 3',5'-bisphosphate. CoA + Apo-[acyl-carrier protein] <=> Adenosine 3',5'-bisphosphate + Acyl-carrier protein (R01625, EC 2.7.8.7). Catalysed by holo-[acyl-carrier protein] synthase: acpS (ACM0P6_12670).
Pyruvate => (S)-2-Acetolactate. (S)-2-Acetolactate + CO2 <=> 2 Pyruvate (R00226, EC 2.2.1.6). Catalysed by acetolactate synthase I/II/III large subunit: alsS (ACM0P6_07840), ilvB (ACM0P6_09135); acetolactate synthase I/III small subunit: ilvN (ACM0P6_09130).
(S)-2-Acetolactate => (R)-2,3-Dihydroxy-3-methylbutanoate. (R)-2,3-Dihydroxy-3-methylbutanoate + NADP+ <=> (S)-2-Acetolactate + NADPH + H+ (R04439, EC 1.1.1.86). Catalysed by ketol-acid reductoisomerase: ilvC (ACM0P6_09125).
(R)-2,3-Dihydroxy-3-methylbutanoate => 3-Methyl-2-oxobutanoic acid. (R)-2,3-Dihydroxy-3-methylbutanoate <=> 3-Methyl-2-oxobutanoic acid + H2O (R04441, EC 4.2.1.9). Catalysed by dihydroxy-acid dehydratase: ilvD (ACM0P6_11135).
5,6-Dihydrouracil => 3-Ureidopropionate. 5,6-Dihydrouracil + H2O <=> 3-Ureidopropionate (R02269, EC 3.5.2.2). Catalysed by dihydropyrimidinase: ACM0P6_13255.
3-Ureidopropionate => beta-Alanine. 3-Ureidopropionate + H2O <=> beta-Alanine + CO2 + Ammonia (R00905, EC 3.5.1.6). Catalysed by beta-ureidopropionase / N-carbamoyl-L-amino-acid hydrolase: ACM0P6_15710.
Pantetheine => Pantetheine 4'-phosphate. ATP + Pantetheine <=> ADP + Pantetheine 4'-phosphate (R02971, EC 2.7.1.33). Catalysed by type I pantothenate kinase: coaA.
N-((R)-Pantothenoyl)-L-cysteine => (R)-4'-Phosphopantothenoyl-L-cysteine. ATP + N-((R)-Pantothenoyl)-L-cysteine <=> ADP + (R)-4'-Phosphopantothenoyl-L-cysteine (R04391, EC 2.7.1.33). Catalysed by type I pantothenate kinase: coaA.

[Modules complete in this genome]
Valine/isoleucine biosynthesis, pyruvate => valine / 2-oxobutanoate => isoleucine (M00019)
Coenzyme A biosynthesis, pantothenate => CoA (M00120)
